Gut microbiome atlas model msp_0118, a genome-scale metabolic model of unclassified Bacteroides (metagenomic species pangenome msp_0118): subsystems with one or two reactions
The model file names no subsystems; reactions are grouped by the subsystem or pathway that their identifiers have in BiGG, VMH, KEGG or MetaCyc, so a group may be only a fragment of its pathway.

(aminomethyl)phosphonate degradation
1. Pyrophosphate phosphohydrolase, EC 3.6.1.1
   H2O + PPi => 2 Phosphate + 2 H+  (cytosol)

Tropane, piperidine and pyridine alkaloid biosynthesis
1. Putrescine:putrescine 4-aminobutyltransferase (ammonia-forming), EC 2.5.1.44
   2 Putrescine <=> NH3 + Homospermidine  (cytosol)
2. pseudotropine:NADP+ 3-oxidoreductase, EC 1.1.1.206, 1.1.1.236
   NADPH + H+ + Tropinone => NADP + Tropine  (cytosol)

nylon-6 oligomer degradation
1. N-(6-Aminohexanoyl)-6-aminohexanoate amidohydrolase, EC 3.5.1.46
   H2O + N-(6-Aminohexanoyl)-6-aminohexanoate <=> 2 Epsilcapramine  (cytosol)

pyruvate fermentation to acetate and lactate I
1. pyruvate:NAD+ 2-oxidoreductase (CoA-acetylating), EC 1.2.4.1, 1.8.1.4, 2.3.1.12, 1.2.1.51
   NAD + CoA + Pyruvate => NADH + CO2 + Acetyl-CoA  (cytosol)

superoxide radicals degradation
1. Superoxide:superoxide oxidoreductase, EC 1.15.1.1
   2 O2- => O2 + H2O2  (cytosol)

glucose and glucose-1-phosphate degradation
1. D-Glucose-1-phosphate phosphohydrolase, EC 3.1.3.10
   H2O + Glucose-1-phosphate => Phosphate + D-Glucose + H+  (cytosol)

D-Alanine metabolism
1. L-Alanine racemase, EC 5.1.1.1
   L-Alanine <=> D-Alanine  (cytosol)
2. D-AlanineD-Alanine ligase (ADP-forming), EC 6.3.2.4
   ATP + 2 D-Alanine => ADP + Phosphate + H+ + Ala-Ala  (cytosol)

superpathway of chorismate metabolism
1. GTP 7,8-8,9-dihydrolase, EC 3.5.4.16
   H2O + GTP => Formate + H+ + 7,8-Dihydroneopterin 3'-triphosphate  (cytosol)

S-methyl-5-thio-alpha-D-ribose 1-phosphate degradation II
1. O-Acetyl-L-homoserine acetate-lyase (adding methanethiol), EC 2.5.1.49, 4.2.99.10
   MTTL + O-Acetyl-L-homoserine => Acetate + L-Methionine + H+  (cytosol)

pentose phosphate pathway (oxidative branch) I
1. D-Glucose-6-phosphate:NADP+ 1-oxoreductase, EC 1.1.1.49
   NADP + D-glucose-6-phosphate <=> NADPH + H+ + 6-phospho-D-glucono-1-5-lactone  (cytosol)

trehalose biosynthesis I
1. UDPglucose:D-glucose-6-phosphate 1-alpha-D-glucosyltransferase, EC 2.4.1.15
   UDP-glucose + D-glucose-6-phosphate <=> UDP + Trehalose 6-phosphate  (cytosol)

sorbitol biosynthesis II
1. D-Glucose:D-fructose oxidoreductase, EC 1.1.99.28
   D-Glucose + D-Fructose => Gluconolactone + Sorbitol  (cytosol)

beta-alanine biosynthesis II
1. Propanoate:CoA ligase (AMP-forming), EC 6.2.1.17, 6.2.1.1
   ATP + CoA + H+ + Propionate => PPi + AMP + Propionyl-CoA  (cytosol)

choline-O-sulfate degradation
1. Choline sulfate sulfohydrolase, EC 3.1.6.6
   H2O + Choline sulfate => Sulfate + H+ + Choline  (cytosol)

Synthesis and degradation of ketone bodies
1. (S)-3-Hydroxy-3-methylglutaryl-CoA acetoacetate-lyase, EC 4.1.3.4
   HMG-CoA <=> Acetyl-CoA + Acetoacetate  (cytosol)
2. (R)-3-Hydroxybutanoate:NAD+ oxidoreductase, EC 1.1.1.30
   NAD + (R)-3-Hydroxybutanoate <=> NADH + H+ + Acetoacetate  (cytosol)

superpathway of (Kdo)2-lipid A biosynthesis
1. D-Arabinose-5-phosphate ketol-isomerase, EC 5.3.1.13
   D-Arabinose5-phosphate <=> D-Ribulose5-phosphate  (cytosol)

succinoglycan biosynthesis
1. UDP galactose:undecaprenyl-phosphate galactose phosphotransferase, EC 2.7.8.6
   UDP-galactose + Undecaprenylphosphate <=> UMP + alpha-D-Galactosyl-diphosphoundecaprenol  (cytosol)

D-arabinose degradation II
1. D-Arabinose ketol-isomerase, EC 5.3.1.3
   D-Arabinose <=> D-Ribulose  (cytosol)

4-hydroxyphenylacetate degradation
1. 4-hydroxy-2-oxo-heptandioate succinate semialdehyde-lyase, EC 4.1.2.-
   4-Hydroxy-2-ketopimelate <=> Pyruvate + 4-Oxobutanoate  (cytosol)

L-idonate degradation
1. D-Gluconate:NAD+ 5-oxidoreductase, EC 1.1.1.69
   NADH + H+ + 5-Dehydrogluconate => NAD + GLCN  (cytosol)
2. D-Gluconate:NADP+ 5-oxidoreductase, EC 1.1.1.69
   NADPH + H+ + 5-Dehydrogluconate => NADP + GLCN  (cytosol)

sedoheptulose bisphosphate bypass
1. ATP:Sedoheptulose 7-phosphate 1-phosphotransferase, EC 2.7.1.11
   ATP + Sedoheptulose7-phosphate => ADP + Sedoheptulose 1,7-bisphosphate  (cytosol)

homospermidine biosynthesis
1. Spermidine:putrescine 4-aminobutyltransferase, EC 2.5.1.45, 2.5.1.44
   Putrescine + Spermidine <=> 1,3-Propanediamine + Homospermidine  (cytosol)

L-lysine biosynthesis I
1. L-Aspartate-4-semialdehyde hydro-lyase (adding pyruvate and, EC 4.2.1.52
   Pyruvate + L-Aspartate4-semialdehyde => 2 H2O + H+ + Dihydrodipicolinate  (cytosol)

C5-Branched dibasic acid metabolism
1. Itaconate:CoA ligase (ADP-forming), EC 6.2.1.5
   ATP + CoA + Itaconate <=> ADP + Phosphate + Itaconyl-CoA  (cytosol)

arachidonate metabolites biosynthesis
1. (5Z,13E)-(15S)-11alpha,15-Dihydroxy-9-oxoprost-13-enoate:NAD+15-, EC 1.1.1.141
   NADH + H+ + (5Z,13E)-11alpha-Hydroxy-9,15-dioxoprost-13-enoate => NAD + Dinoprostone  (cytosol)

Phosphonate and phosphinate metabolism
1. CTP:choline-phosphate cytidylyltransferase, EC 2.7.7.15
   CTP + H+ + 2-Trimethylaminoethylphosphonate <=> PPi + CMP-2-trimethylaminoethylphosphonate  (cytosol)
2. acetyl-CoA:demethylphosphinothricin N-acetyltransferase, EC 2.3.1.-, 2.3.1.183
   Acetyl-CoA + Demethylphosphinothricin <=> CoA + N-Adpt  (cytosol)

Polyketide sugar unit biosynthesis
1. dTDP-4-amino-4,6-dideoxy-D-glucose:2-oxoglutarate aminotransferase, EC 2.6.1.33
   2-Oxoglutarate + dTDP-4-amino-4,6-dideoxy-D-glucose => L-Glutamate + dTDP-4-oxo-6-deoxy-D-glucose  (cytosol)
2. dTDP-4-oxo-2,6-dideoxy-D-glucose:NADP+ 3-oxidoreductase, EC 1.1.1.-
   NADPH + H+ + dTDP-3,4-dioxo-2,6-dideoxy-D-glucose <=> NADP + dTDP-4-oxo-2,6-dideoxy-D-glucose  (cytosol)

glycocholate metabolism (bacteria)
1. 3alpha,7alpha,12alpha-Trihydroxy-5beta-cholanate:NAD+, EC 1.1.1.159
   NADH + H+ + 3alpha,12alpha-Dihydroxy-7-oxo-5beta-cholanate => NAD + Cholate  (cytosol)

phenylmercury acetate degradation
1. Hg:NADP+ oxidoreductase, EC 1.16.1.1
   NADP + Hg => NADPH + H+ + Hg2+  (cytosol)

Penicillin and cephalosporin biosynthesis
1. Cephalosporin-C acetylhdrolase, EC 3.1.1.41
   H2O + Cephalosporin C => Acetate + H+ + Deacetylcephalosporin C  (cytosol)
2. Penicillin hydrolase, EC 3.5.2.6
   H2O + Penam => H+ + Penicilloic acid  (cytosol)

methylglyoxal degradation VI
1. (R)-Propane-1,2-diol:NAD+ oxidoreductase, EC 1.1.1.77
   NADH + H+ + D-Lactaldehyde => NAD + (R)-1,2-Propanediol  (cytosol)

superpathway of seleno-compound metabolism
1. O3-Acetyl-L-serine acetate-lyase (adding hydrogen sulfide), EC 2.5.1.47
   O-Acetyl-L-serine + Selenide <=> Acetate + H+ + Selenocysteine  (cytosol)

Caprolactam degradation
1. epsilon-Caprolactone lactonohydrolase, EC 3.1.1.17
   H2O + 2-Oxepanone => H+ + 6-Hydroxyhexanoate  (cytosol)
2. 6-Hydroxyhexanoate:NADP+ oxidoreductase, EC 1.1.1.2
   NADPH + H+ + 6-Oxohexanoate => NADP + 6-Hydroxyhexanoate  (cytosol)

catechol degradation to beta-ketoadipate
1. 2,5-Dihydro-5-oxofuran-2-acetate lyase (decyclizing), EC 5.5.1.1
   Muconolactone <=> H+ + cis,cis-Muconate  (cytosol)

D-Arginine and D-ornithine metabolism
1. D-threo-2,4-diaminopentanoate:NADP+ oxidoreductase(phosphorylating), EC 1.2.1.12, 1.4.1.12
   H2O + NADP + 2,4-Diaminopentanoate <=> NADPH + NH3 + H+ + 2-Amino-4-oxopentanoate  (cytosol)

enterobacterial common antigen biosynthesis
1. dTDP-4-amino-4,6-dideoxy-D-galactose:2-oxoglutarate aminotransferase, EC 2.6.1.59, 2.6.1.33
   2-Oxoglutarate + dTDP-4-amino-4,6-dideoxy-D-galactose => L-Glutamate + dTDP-4-oxo-6-deoxy-D-glucose  (cytosol)
2. UDP-N-acetylglucosamine:undecaprenylphosphate N-acetylglucosamine -1-phosphate transferase, EC 2.7.8.33
   UDP-N-acetylglucosamine + Undecaprenylphosphate <=> UMP + Undecaprenyl diphospho N-acetyl-glucosamine  (cytosol)

lactose degradation II
1. 3-Ketolactose galactohydrolase, EC 3.2.1.23
   H2O + 3-Ketolactose => beta-D-Glucose + 3-Keto-beta-D-galactose  (cytosol)

Phenylpropanoid biosynthesis
1. beta-D-Glucosyl-2-coumarinate glucohydrolase, EC 3.2.1.21
   H2O + beta-D-Glucosyl-2-coumarinate => D-Glucose + 2-Coumarinate  (cytosol)
2. S-adenosyl-L-methionine:caffeoyl-CoA 3-O-methyltransferase, EC 2.1.1.104
   S-Adenosyl-L-methionine + 5-Hydroxyferuloyl-CoA <=> S-Adenosyl-homocysteine + H+ + Sinapoyl-CoA  (cytosol)

Aminobenzoate degradation
1. NADPH:p-benzoquinone oxidoreductase, EC 1.6.5.6, 1.6.5.2
   NADPH + H+ + Chinone => NADP + Quinol  (cytosol)
2. Acylamide aminohydrolase, EC 3.5.1.4
   H2O + Benzamide => NH3 + Benzoate  (cytosol)

Polycyclic aromatic hydrocarbon degradation
1. cis-4,5-dihydroxycyclohexa-1(6),2-diene-1,2-dicarboxylate:NAD+, EC 1.3.1.64
   NAD + Phthalate-4,5-cis-dihydrodiol => NADH + H+ + 4,5-Dihydroxyphthalate  (cytosol)

Chlorocyclohexane and chlorobenzene degradation
1. Chloroacetic acid halidohydrolase, EC 3.8.1.2, 3.8.1.3
   H2O + Chloroacetic acid <=> H+ + Cl- + Glycolate  (cytosol)
2. rxn03691, EC 5.5.1.1
   H+ + 3-Chloro-cis,cis-muconate <=> CO2 + Cl- + Protoanemonin  (cytosol)

Toluene degradation
1. 4-Methylmuconolactone lyase (decyclizing), EC 5.5.1.1
   4-Methylmuconolactone <=> H+ + 3-Methyl-cis,cis-muconate  (cytosol)

Styrene degradation
1. AMID5, EC 3.5.1.4
   H2O + Acrylamide => NH3 + Acrylate  (cytosol)

poly(ribitol phosphate) wall teichoic acid biosynthesis I (B. subtilis)
1. UDP-N-acetyl-D-mannosamine:N-acetyl-beta-D-, EC 2.4.1.187
   UDP-N-acetyl-D-mannosamine + Undecaprenyl diphospho N-acetyl-glucosamine <=> UDP + N-Acetyl-beta-D-mannosaminyl-1,4-N-acetyl-D- glucosaminyldiphosphoundecaprenol  (cytosol)

acetyl-CoA fermentation to butanoate II
1. (S)-3-Hydroxybutanoyl-CoA:NADP+ oxidoreductase, EC 1.1.1.157
   NADPH + H+ + Acetoacetyl-CoA => NADP + 3-Hydroxybutanoyl-CoA  (cytosol)

unsaturated, even numbered fatty acid beta-oxidation
1. rxn03874, EC 4.2.1.17
   H2O + Crotonyl-CoA <=> 3-Hydroxybutanoyl-CoA  (cytosol)

Butirosin and neomycin biosynthesis
1. FMNH2:NAD+ oxidoreductase, EC 1.5.1.29
   NADH + FMN + H+ => NAD + FMNH2  (cytosol)
2. FMNH2:NADP+ oxidoreductase, EC 1.5.1.29
   NADPH + FMN + H+ => NADP + FMNH2  (cytosol)

arsenate detoxification III (mycothiol)
1. mycothiol:NAD+ oxidoreductase, EC 1.8.1.15
   NADH + H+ + Mycothione => NAD + 2 Mycothiol  (cytosol)
2. mycothiol:NADP+ oxidoreductase, EC 1.8.1.15
   NADP + 2 Mycothiol <=> NADPH + H+ + Mycothione  (cytosol)

Isoflavonoid biosynthesis
1. vestitone:NADP+ oxidoreductase, EC 1.3.1.45
   NADPH + H+ + 2'-Hydroformononetin <=> NADP + Vestitone  (cytosol)

Biosynthesis of ansamycins
1. sedoheptulose-7-phosphate:D-glyceraldehyde-3-phosphate, EC 2.2.1.1
   ribose-5-phosphate + Aminofructose 6-phosphate => Sedoheptulose7-phosphate + Iminoerythrose 4-phosphate  (cytosol)

Naphthalene degradation
1. alcohol:NAD+ oxidoreductase, EC 1.1.1.1
   NADH + H+ + 1-Naphthaldehyde => NAD + 1-Naphthalenemethanol  (cytosol)
2. alcohol:NAD+ oxidoreductase, EC 1.1.1.1
   NADH + H+ + 2-Naphthaldehyde => NAD + (2-Naphthyl)methanol  (cytosol)

Metabolism of xenobiotics by cytochrome P450
1. 1,2-Dihydronaphthalene-1,2-diol dehydrogenase, EC 1.3.1.20
   NADP + 1,2-Dihydronaphthalene-1,2-diol => NADPH + H+ + 1,2-Naphthalenediol  (cytosol)

colanic acid building blocks biosynthesis
1. rxn04865, EC 1.1.1.271
   GDP-4-dehydro-D-rhamnose <=> GDP-4-keto-6-L-deoxygalactose  (cytosol)

glycine betaine biosynthesis IV (from glycine)
1. S-adenosyl-L-methionine:sarcosine N-methyltransferase, EC 2.1.1.156, 2.1.1.157
   S-Adenosyl-L-methionine + Sarcosine => S-Adenosyl-homocysteine + H+ + Dimethylglycine  (cytosol)

kojibiose degradation
1. 2-alpha-D-glucosyl-D-glucose:phosphate beta-D-glucosyltransferase, EC 2.4.1.230
   Phosphate + H+ + 2-alpha-D-Glucosyl-D-glucose <=> D-Glucose + beta-D-Glucose 1-phosphate  (cytosol)

tetrahydropteridine recycling
1. 5,6,7,8-tetrahydropteridine:NADH+ oxidoreductase, EC 1.5.1.34
   NAD + Tetrahydropteridine => NADH + H+ + Dihydropteridine  (cytosol)
2. 5,6,7,8-tetrahydropteridine:NADPH+ oxidoreductase, EC 1.5.1.34
   NADP + Tetrahydropteridine => NADPH + H+ + Dihydropteridine  (cytosol)

long-chain fatty acid activation
1. fatty-acid--CoA ligase (tetradecanoate), EC 6.2.1.3
   ATP + CoA + H+ + Myristic acid => PPi + AMP + Myristoyl-CoA  (cytosol)

N-Glycan biosynthesis
1. GDPmannose:dolichyl-phosphate O-beta-D-mannosyltransferase, EC 2.4.1.83
   GDP-mannose + Dolichyl phosphate <=> GDP + Dolichyl phosphate D-mannose  (cytosol)

S-adenosyl-L-methionine cycle I
1. S-(5-deoxy-D-ribos-5-yl)-L-homocysteine homocysteine-lyase, EC 4.4.1.21
   S-Ribosylhomocysteine => Homocysteine + 4-5-dihydroxy-2-3-pentanedione  (cytosol)

Salmonella enterica serotype O:4 O antigen biosynthesis (group B1)
1. CDPabequose:D-mannosyl-L-rhamnosyl-D-galactose-1-diphospholipid, EC 2.4.1.60
   CDP-abequose + D-Mannosyl-L-rhamnosyl-D-galactose-1-diphospholipid <=> CDP + D-Abequosyl-D-mannosyl-rhamnosyl-D-galactose-1-diphospholipid  (cytosol)

Glycosphingolipid biosynthesis - ganglio series
1. D-Galactosyl-N-acetyl-D-galactosaminyl-(N-acetylneuraminyl)-D-, EC 3.2.1.23
   H2O + GM1 => Galactose + GM2  (cytosol)
2. N-Acetyl-D-galactosaminyl-(N-acetylneuraminyl)-D-galactosyl-D-, EC 3.2.1.52
   H2O + GM2 => N-Acetyl-D-chondrosamine + GM3  (cytosol)

Brassinosteroid biosynthesis
1. 3-oxosteroid Delta5-Delta4-isomerase, EC 5.3.3.1
   Campesterol <=> Campest-4-en-3beta-ol  (cytosol)
2. 3beta-hydroxy-Delta5-steroid:NAD+ 3-oxidoreductase, EC 1.1.1.145
   NAD + Campest-4-en-3beta-ol <=> NADH + H+ + Campest-4-en-3-one  (cytosol)

UREA CYCLE
1. rxn07456, EC 6.3.5.5
   2 ATP + NH3 + H2CO3 => 2 ADP + Phosphate + H+ + Carbamoylphosphate  (cytosol)

vancomycin resistance I
1. D-Ala-D-Ala dipeptidase, EC 3.4.13.22, 3.4.17.14
   H2O + Ala-Ala <=> 2 D-Alanine  (cytosol)

Biosynthesis of unsaturated fatty acids
1. rxn07573, EC 1.1.1.-
   NADPH + H+ + 3-Oxostearoyl-CoA => NADP + 3-Hydroxystearoyl-CoA  (cytosol)
2. steroyl-CoA,hydrogen-donor:oxygen oxidoreductase, EC 1.14.19.1
   O2 + 2 H+ + strcoa + 2 Ferrocytochrome b5 => 2 H2O + Oleoyl-CoA + 2 Ferricytochrome b5  (cytosol)

Geraniol degradation
1. 3-hydroxy-5-methylhex-4-enoyl-CoA hydro-lyase, EC 4.2.1.17
   H2O + (2E)-5-Methylhexa-2,4-dienoyl-CoA => 3-Hydroxy-5-methylhex-4-enoyl-CoA  (cytosol)

Fluorobenzoate degradation
1. 4-fluoromuconolactone lyase (decyclizing), EC 5.5.1.1
   H+ + 3-Fluoro-cis,cis-muconate <=> 4-Fluoromuconolactone  (cytosol)

superpathway of cytosolic glycolysis (plants), pyruvate dehydrogenase and TCA cycle
1. 2-Oxogluterate dehydrogenase, EC 1.2.4.2, 1.8.1.4, 2.3.1.61
   NAD + CoA + 2-Oxoglutarate => NADH + CO2 + Succinyl-CoA  (cytosol)

superpathway of fatty acid biosynthesis II (plant)
1. enoyl-[acyl-carrier-protein] reductase (NADH) (n-C16:0), EC 1.3.1.9
   NADH + H+ + (2E)-Hexadecenoyl-[acp] => NAD + Palmitoyl-ACP  (cytosol)
2. fatty-acyl-ACP hydrolase, EC 3.1.2.14
   H2O + Palmitoyl-ACP => H+ + Palmitate + ACP  (cytosol)

palmitate biosynthesis I (animals and fungi)
1. enoyl-[acyl-carrier-protein] reductase (NADPH) (n-C16:0), EC 1.3.1.10
   NADPH + H+ + (2E)-Hexadecenoyl-[acp] => NADP + Palmitoyl-ACP  (cytosol)

superpathway of branched chain amino acid biosynthesis
1. ketol-acid reductoisomerase (2-Acetolactate), EC 1.1.1.86
   NADPH + H+ + 2-Aceto-2-hydroxybutanoate => NADP + 2,3-Dihydroxy-3-methylvalerate  (cytosol)

spermine and spermidine degradation I
1. Spermidine acetyltransferase, EC 2.3.1.57
   Acetyl-CoA + Spermidine => CoA + H+ + N1-Acetylspermidine  (cytosol)

Xylene degradation
1. methylmalonate-semialdehyde dehydrogenase (propanol), EC 1.2.1.27
   NAD + CoA + Propanal => NADH + H+ + Propionyl-CoA  (cytosol)

superpathway of phospholipid biosynthesis I (bacteria)
1. stearoyl-glycerol-3-phosphate O-acyltransferase, EC 2.3.1.15
   Glycerol-3-phosphate + strcoa => CoA + 1-octadecanoyl-sn-glycerol 3-phosphate  (cytosol)

Flavone and flavonol biosynthesis
1. beta-D-glucuronoside glucuronosohydrolase, EC 3.2.1.31
   H2O + Luteolin 7-O-[beta-D-glucuronosyl-(1->2)-beta-D-glucuronide]-4'-O-beta-D- glucuronide => Glucuronate + Luteolin 7-O-beta-D-diglucuronide  (cytosol)

1,5-anhydrofructose degradation
1. 1,5-anhydro-D-mannitol:NADP+ oxidoreductase, EC 1.1.1.292
   NADPH + H+ + 1,5-Anhydro-D-fructose => NADP + 1,5-Anhydro-D-mannitol  (cytosol)

sulfide oxidation III (persulfide dioxygenase)
1. S-sulfanylglutathione:oxygen oxidoreductase, EC 1.13.11.18
   H2O + O2 + S-Sulfanylglutathione => GSH + Sulfite  (cytosol)

ketogluconate metabolism
1. 2-dehydro-L-idonate:NADP+ 5-oxidoreductase, EC 1.1.1.274
   NADP + L-Sorbosonate <=> NADPH + H+ + 2,5-diketo-D-gluconate  (cytosol)

ATP biosynthesis
1. ATP synthase (four protons for one ATP) (periplasm), EC 3.6.3.14, 7.1.2.2
   ADP [cytosol] + Phosphate [cytosol] + 4 H+ [extracellularC] => H2O [cytosol] + ATP [cytosol] + 3 H+ [cytosol]

L-leucine degradation I
1. 4-Methyl-2-oxopentanoate:NAD+ oxidoreductase, EC 1.2.1.25
   ADP + Phosphate + Isovaleryl-CoA => ATP + CoA + Isovaleric acid  (cytosol)